MapMan bin: Protein biosynthesis > ribosome biogenesis > small ribosomal subunit (SSU) > SSU processome
Species: Asparagus officinalis
Database: MapMan bin assignment (PLAZA 5.0)
Identifier: 17.1.3.2
Parent bin: Protein biosynthesis > ribosome biogenesis > small ribosomal subunit (SSU)
Child terms with annotated genes: Protein biosynthesis > ribosome biogenesis > small ribosomal subunit (SSU) > SSU processome > pre-40S ribosomal subunit nuclear assembly (29); Protein biosynthesis > ribosome biogenesis > small ribosomal subunit (SSU) > SSU processome > pre-40S ribosomal subunit nuclear export (4)

Protein biosynthesis > ribosome biogenesis > small ribosomal subunit (SSU) > SSU processome > pre-40S ribosomal subunit nuclear assembly (29):
- evm.TU.AsparagusV1_01.1484.V1.1
- evm.TU.AsparagusV1_01.1851.V1.1
- evm.TU.AsparagusV1_01.2125.V1.1
- evm.TU.AsparagusV1_01.2316.V1.1
- evm.TU.AsparagusV1_01.2335.V1.1
- evm.TU.AsparagusV1_01.2903.V1.1
- evm.TU.AsparagusV1_01.3002.V1.1
- evm.TU.AsparagusV1_01.906.V1.1
- evm.TU.AsparagusV1_02.1979.V1.1
- evm.TU.AsparagusV1_02.227.V1.1
- evm.TU.AsparagusV1_03.1019.V1.1
- evm.TU.AsparagusV1_03.1172.V1.1
- evm.TU.AsparagusV1_03.2444.V1.1
- evm.TU.AsparagusV1_04.1773.V1.1
- evm.TU.AsparagusV1_04.1893.V1.1
- evm.TU.AsparagusV1_04.3224.V1.1
- evm.TU.AsparagusV1_04.430.V1.1
- evm.TU.AsparagusV1_05.1956.V1.1
- evm.TU.AsparagusV1_05.2091.V1.1
- evm.TU.AsparagusV1_05.3011.V1.1
- evm.TU.AsparagusV1_05.3308.V1.1
- evm.TU.AsparagusV1_06.1096.V1.1
- evm.TU.AsparagusV1_07.2078.V1.1
- evm.TU.AsparagusV1_07.2524.V1.1
- evm.TU.AsparagusV1_07.944.V1.1
- evm.TU.AsparagusV1_09.1459.V1.1
- evm.TU.AsparagusV1_09.990.V1.1
- evm.TU.AsparagusV1_10.686.V1.1
- evm.TU.AsparagusV1_Unassigned.910.V1.1

Protein biosynthesis > ribosome biogenesis > small ribosomal subunit (SSU) > SSU processome > pre-40S ribosomal subunit nuclear export (4):
evm.TU.AsparagusV1_04.3314.V1.1, evm.TU.AsparagusV1_04.3316.V1.1, evm.TU.AsparagusV1_05.261.V1.1, evm.TU.AsparagusV1_09.1340.V1.1
